D-gluconate degradation in Sander lucioperca

Class: Carbohydrate acid metabolism. Proteins placed by automatic annotation (unreviewed entries).

Member: gluconokinase (EC 2.7.1.12). Genes: LOC116056663 (A0A8C9XPR2)
  D-gluconate + ATP = 6-phospho-D-gluconate + ADP + H(+) [RHEA:19433]
